# Ascorbate and aldarate metabolism - Rhinolophus hipposideros (lesser horseshoe bat)
KEGG pathway rhii00053
Organism: Rhinolophus hipposideros (lesser horseshoe bat) (Eukaryotes > Animals > Mammals > Chiroptera)
Projected from a reference pathway through KEGG orthologs, so not all of it need apply to this organism.
Only part of this genome's gene assignments is listed here.
Class: Metabolism > Carbohydrate metabolism

Ascorbate biosynthesis, animals, glucose-1P => ascorbate (module M00129, partly present)
(1) D-Glucose 1-phosphate => UDP-glucose. Reaction R00289.
(2) UDP-glucose => UDP-glucuronate. UDP-glucose + H2O + 2 NAD+ <=> UDP-glucuronate + 2 NADH + 2 H+ (R00286, EC 1.1.1.22). Catalysed by UDPglucose 6-dehydrogenase: UGDH (308501119).
(3) UDP-glucuronate <=> beta-D-Glucuronoside. Reaction R01383.
(4) beta-D-Glucuronoside => D-Glucuronate. Reaction R01478.
(5) D-Glucuronate <=> L-Gulonate. L-Gulonate + NADP+ <=> D-Glucuronate + NADPH + H+ (R01481, EC 1.1.1.2). Catalysed by alcohol dehydrogenase (NADP+): AKR1A1 (308500648).
(6) L-Gulonate <=> L-Gulono-1,4-lactone. L-Gulono-1,4-lactone + H2O <=> L-Gulonate (R02933, EC 3.1.1.17). Catalysed by gluconolactonase: RGN (308494580).
(7) L-Gulono-1,4-lactone => Ascorbate. L-Gulono-1,4-lactone + Oxygen <=> L-xylo-Hexulonolactone + Hydrogen peroxide (R03184, EC 1.1.3.8). Catalysed by L-gulonolactone oxidase: LOC308508745 (308508745). Then: Ascorbate <=> L-xylo-Hexulonolactone (R00647). Non-enzymatic. Alternatively: L-Gulono-1,4-lactone + Oxygen <=> Ascorbate + Hydrogen peroxide (R10053, EC 1.1.3.8). Catalysed by L-gulonolactone oxidase: LOC308508745.

Further reactions
  D-Glucuronolactone <=> D-Glucarate. D-Glucuronolactone + NAD+ + 2 H2O <=> D-Glucarate + NADH + H+ (R02957, EC 1.2.1.3). Catalysed by aldehyde dehydrogenase family 9 member A1: ALDH9A1 (308487756).
